Organism: Chara braunii
Source: MapMan bin assignment (PLAZA 5.0)

Genes assigned to this bin (3):
- CBR_g20372
- CBR_g26312
- CBR_g50939

MapMan bin: Coenzyme metabolism > iron-sulfur cluster assembly machinery > plastidial SUF system > assembly phase > SUF-SE sulfur transfer complex > cysteine desulfurase activator component SUF-E2/3
Identifier: 7.11.1.1.2.3
Parent bin: Coenzyme metabolism > iron-sulfur cluster assembly machinery > plastidial SUF system > assembly phase > SUF-SE sulfur transfer complex
